MapMan bin: Protein translocation > nucleus > nucleocytoplasmic transport > nuclear pore complex (NPC) > linker subcomplex > scaffold nucleoporin (NUP88)
Species: Glycine max
Database: MapMan bin assignment (PLAZA 5.0)
Identifier: 23.5.1.1.3.2
Parent bin: Protein translocation > nucleus > nucleocytoplasmic transport > nuclear pore complex (NPC) > linker subcomplex

Genes assigned to this bin (2):
- Glyma.18G028233
- LOC100801853 (nuclear pore complex protein NUP88)
